A KEGG organism pathway
Organism: Antarcticirhabdus aurantiaca (Prokaryotes > Bacteria > Alphaproteobacteria > Antarcticirhabdus)
Derived from the reference map by orthology, which does not show that the pathway is active here.

Reactions
* L-Tyrosine <=> 3-(4-Hydroxyphenyl)pyruvate. L-Tyrosine + 2-Oxoglutarate <=> 3-(4-Hydroxyphenyl)pyruvate + L-Glutamate (R00734, EC 2.6.1.1, 2.6.1.9). Catalysed by aspartate aminotransferase: OXU80_06905, OXU80_07850, OXU80_25470; histidinol-phosphate aminotransferase: hisC (OXU80_06505), OXU80_17335.
* Prephenate => 3-(4-Hydroxyphenyl)pyruvate. Prephenate + NAD+ <=> 3-(4-Hydroxyphenyl)pyruvate + CO2 + NADH + H+ (R01728, EC 1.3.1.12). Catalysed by cyclohexadieny/prephenate dehydrogenase: OXU80_06500.

Name of this pathway: Novobiocin biosynthesis - Antarcticirhabdus aurantiaca
KEGG pathway jav00401
Class: Metabolism > Biosynthesis of other secondary metabolites
